Ggt1
Organism: Mus musculus (translated from human by orthology)
Identifier: Q60928
Protein name: Glutathione hydrolase 1 proenzyme

Regulation collected from pathway and interaction resources:
Etv4 induces transcription of Ggt1 [ExTRI, NTNU.Curated; PMID 10026114, 9209098]
E2f4 (Transcription factor E2F4) regulates transcription of Ggt1 [HTRIdb; PMID 17531812]
Binding partners, no direction known: Ggt1 [BioGRID, HINT; PMID 18197, 1978610, 4442, 6112969, 7816801, 8827453, 24047895, 26013825, 28378915, 33187988, 36208545]